Oxidoreductases: acting on the CH-NH2 group of donors (EC 1.4) in the metabolic network bigg_iIT341 of Helicobacter pylori (strain ATCC 700392 / 26695) (Campylobacter pylori)

- Glutamate dehydrogenase (NADP) (GLUDy): NADP(+) + L-glutamate + H2O <=> 2-oxoglutarate + NADPH + H(+) + NH4(+) [cytoplasm]. Genes: HP0380. EC 1.4.1.4, 1.4.1.3
- D-Amino acid dehydrogenase (DAAD): D-alanine + FAD + H2O => FADH2 + 2 H(+) + pyruvate + NH4(+) [cytoplasm]. Genes: HP0943. EC 1.4.99.1
- L-alanine dehydrogenase (ALAD_L): L-alanine + NAD(+) + H2O => NADH + H(+) + pyruvate + NH4(+) [cytoplasm]. Genes: HP1398. EC 1.4.1.1
- L-aspartate oxidase (ASPO2): L-aspartate + NAD(+) => NADH + Iminoaspartate + 2 H(+) [cytoplasm]. EC 1.4.1.21
